EMBL GEMs Olivibacter sitiensis DSM 17696: Purine and Pyrimidine Biosynthesis
Organism: Olivibacter sitiensis DSM 17696
22 reactions and 20 genes.
The model file names no subsystems; reactions are grouped by the subsystem or pathway that their identifiers have in BiGG, VMH, KEGG or MetaCyc, so a group may be only a fragment of its pathway.

1. Adenylosuccinate synthase, EC 6.3.4.4
   L-Aspartate + GTP + IMP → N6-(1,2-Dicarboxyethyl)-AMP + GDP + 2 H+ + Phosphate  (cytosol)
   Genes: WP_028295454.1

2. Adenylsuccinate lyase, EC 4.3.2.2
   N6-(1,2-Dicarboxyethyl)-AMP ⇌ AMP + Fumarate  (cytosol)
   Genes: WP_028297668.1

3. Adenylosuccinate lyase, EC 4.3.2.2
   (S)-2-[5-Amino-1-(5-phospho-D-ribosyl)imidazole-4-carboxamido]succinate ⇌ 5-Amino-1-(5-Phospho-D-ribosyl)imidazole-4-carboxamide + Fumarate  (cytosol)
   Genes: WP_028297668.1

4. Phosphoribosylaminoimidazolecarboxamide formyltransferase, EC 2.1.2.3
   10-Formyltetrahydrofolate + 5-Amino-1-(5-Phospho-D-ribosyl)imidazole-4-carboxamide ⇌ 5-Formamido-1-(5-phospho-D-ribosyl)imidazole-4-carboxamide + 5,6,7,8-Tetrahydrofolate  (cytosol)
   Genes: WP_028295562.1

5. IMP cyclohydrolase, EC 3.5.4.10
   H2O + IMP ⇌ 5-Formamido-1-(5-phospho-D-ribosyl)imidazole-4-carboxamide  (cytosol)
   Genes: WP_028295562.1

6. Phosphoribosylglycinamide formyltransferase, EC 2.1.2.2
   10-Formyltetrahydrofolate + N1-(5-Phospho-D-ribosyl)glycinamide ⇌ N2-Formyl-N1-(5-phospho-D-ribosyl)glycinamide + H+ + 5,6,7,8-Tetrahydrofolate  (cytosol)
   Genes: WP_028295559.1

7. Phosphoribosylformylglycinamidine synthase, EC 6.3.5.3
   ATP + N2-Formyl-N1-(5-phospho-D-ribosyl)glycinamide + L-Glutamine + H2O → ADP + 2-(Formamido)-N1-(5-phospho-D-ribosyl)acetamidine + L-Glutamate + H+ + Phosphate  (cytosol)
   Genes: WP_028295279.1

8. Phosphoribosylaminoimidazole synthase, EC 6.3.3.1
   ATP + 2-(Formamido)-N1-(5-phospho-D-ribosyl)acetamidine → ADP + 5-amino-1-(5-phospho-D-ribosyl)imidazole + 2 H+ + Phosphate  (cytosol)
   Genes: WP_028296051.1

9. Aspartate carbamoyltransferase, EC 2.1.3.2
   L-Aspartate + Carbamoyl phosphate → N-Carbamoyl-L-aspartate + H+ + Phosphate  (cytosol)
   Genes: WP_028296815.1

10. Dihydroorotase, EC 3.5.2.3
   (S)-Dihydroorotate + H2O ⇌ N-Carbamoyl-L-aspartate + H+  (cytosol)
   Genes: WP_028295509.1 or WP_028296003.1 or WP_028297110.1

11. CTP synthase (glutamine), EC 6.3.4.2
   ATP + L-Glutamine + H2O + UTP → ADP + CTP + L-Glutamate + 2 H+ + Phosphate  (cytosol)
   Genes: WP_028296928.1

12. Dihydoorotic acid dehydrogenase (quinone8)
   (S)-Dihydroorotate + Ubiquinone-8 → Orotate + Ubiquinol-8  (cytosol)
   Genes: WP_028295625.1

13. Orotate phosphoribosyltransferase, EC 2.4.2.10
   Orotidine 5'-phosphate + Diphosphate ⇌ Orotate + 5-Phospho-alpha-D-ribose 1-diphosphate  (cytosol)
   Genes: WP_028297651.1

14. Glutamine phosphoribosyldiphosphate amidotransferase, EC 2.4.2.14
   L-Glutamine + H2O + 5-Phospho-alpha-D-ribose 1-diphosphate → L-Glutamate + Diphosphate + 5-Phospho-beta-D-ribosylamine  (cytosol)
   Genes: WP_028298300.1

15. Phosphoribosylglycinamide synthase, EC 6.3.4.13
   ATP + Glycine + 5-Phospho-beta-D-ribosylamine ⇌ ADP + N1-(5-Phospho-D-ribosyl)glycinamide + H+ + Phosphate  (cytosol)
   Genes: WP_028295251.1

16. Dihydroorotic acid (menaquinone-8)
   (S)-Dihydroorotate + Menaquinone 8 → Menaquinol 8 + Orotate  (cytosol)
   Genes: WP_028295625.1

17. Dihydoorotic acid dehydrogenase  irreversible, EC 1.3.99.11
   (S)-Dihydroorotate + O2 → Hydrogen peroxide + Orotate  (cytosol)
   Genes: WP_028295625.1

18. IMP dehydrogenase, EC 1.1.1.205
   H2O + IMP + NAD+ → H+ + NADH + Xanthosine 5'-phosphate  (cytosol)
   Genes: WP_028298357.1

19. GMP synthase, EC 6.3.5.2
   ATP + L-Glutamine + H2O + Xanthosine 5'-phosphate → AMP + L-Glutamate + GMP + 2 H+ + Diphosphate  (cytosol)
   Genes: WP_028297412.1

20. Guanylate kinase  GMPdATP, EC 2.7.4.8
   DATP + GMP ⇌ DADP + GDP  (cytosol)
   Genes: WP_028295859.1

21. Orotidine-5'-phosphate decarboxylase, EC 4.1.1.23
   H+ + Orotidine 5'-phosphate → CO2 + UMP  (cytosol)
   Genes: WP_028298068.1

22. Phosphoribosylaminoimidazolesuccinocarboxamide synthase, EC 6.3.2.6
   5-amino-1-(5-phospho-D-ribosyl)imidazole-4-carboxylate + L-Aspartate + ATP → (S)-2-[5-Amino-1-(5-phospho-D-ribosyl)imidazole-4-carboxamido]succinate + ADP + H+ + Phosphate  (cytosol)
   Genes: WP_028297849.1